Nicotinate and nicotinamide metabolism - Sulfurimonas lithotrophica
KEGG pathway sulg00760
Organism: Sulfurimonas lithotrophica (Prokaryotes > Bacteria > Campylobacterota > Sulfurimonas)
Derived from the reference map by orthology, which does not show that the pathway is active here.
Class: Metabolism > Metabolism of cofactors and vitamins

NAD biosynthesis, aspartate => quinolinate => NAD (module M00115, complete in this genome):
(1) L-Aspartate => Iminoaspartate. L-Aspartate + Oxygen <=> Iminoaspartate + Hydrogen peroxide (R00481, EC 1.4.3.16). Catalysed by L-aspartate oxidase: nadB (FJR48_09110).
(2) Iminoaspartate => Quinolinate. Quinolinate + 2 H2O + Orthophosphate <=> Iminoaspartate + Glycerone phosphate (R04292, EC 2.5.1.72). Catalysed by quinolinate synthase: nadA (FJR48_04925).
(3) Quinolinate => Nicotinate D-ribonucleotide. Nicotinate D-ribonucleotide + Diphosphate + CO2 <=> Quinolinate + 5-Phospho-alpha-D-ribose 1-diphosphate (R03348, EC 2.4.2.19). Catalysed by nicotinate-nucleotide pyrophosphorylase (carboxylating): FJR48_04930.
(4) Nicotinate D-ribonucleotide <=> Deamino-NAD+. ATP + Nicotinate D-ribonucleotide <=> Diphosphate + Deamino-NAD+ (R03005, EC 2.7.7.18). Catalysed by nicotinate-nucleotide adenylyltransferase: nadD (FJR48_09635).
(5) Deamino-NAD+ => NAD+. ATP + Deamino-NAD+ + Ammonia <=> AMP + Diphosphate + NAD+ (R00189, EC 6.3.1.5). Catalysed by NAD+ synthase: FJR48_07150.

Further reactions:
- Nicotinate D-ribonucleotide => Nicotinate D-ribonucleoside. Nicotinate D-ribonucleotide + H2O <=> Nicotinate D-ribonucleoside + Orthophosphate (R03346, EC 3.1.3.5). Catalysed by 5'-nucleotidase: FJR48_06940; 5'/3'-nucleotidase: surE (FJR48_08450).
- Nicotinamide D-ribonucleotide <=> NAD+. ATP + Nicotinamide D-ribonucleotide <=> Diphosphate + NAD+ (R00137, EC 2.7.7.18). Catalysed by nicotinate-nucleotide adenylyltransferase: nadD.
- NAD+ => NADP+. ATP + NAD+ <=> ADP + NADP+ (R00104, EC 2.7.1.23). Catalysed by NAD+ kinase: FJR48_05805.
- NAD+ => Nicotinamide. NAD+ + Histone N6-acetyl-L-lysine + H2O <=> Nicotinamide + Histone-L-lysine + O-Acetyl-ADP-ribose + H+ (R10633, EC 2.3.1.286). Catalysed by NAD-dependent protein deacetylase/lipoamidase: FJR48_07900.
- NAD+ => Nicotinamide. NAD+ + Protein N6-acetyl-L-lysine + H2O <=> Nicotinamide + Protein lysine + O-Acetyl-ADP-ribose + H+ (R10634, EC 2.3.1.286). Catalysed by NAD-dependent protein deacetylase/lipoamidase: FJR48_07900.
- Nicotinamide D-ribonucleotide => Nicotinate D-ribonucleotide. Nicotinamide D-ribonucleotide + H2O <=> Nicotinate D-ribonucleotide + Ammonia (R02322, EC 3.5.1.42). Catalysed by nicotinamide-nucleotide amidase: FJR48_07755.
- Nicotinamide D-ribonucleotide => Nicotinamide-beta-riboside. Nicotinamide D-ribonucleotide + H2O <=> Nicotinamide-beta-riboside + Orthophosphate (R02323, EC 3.1.3.5). Catalysed by 5'-nucleotidase: FJR48_06940; 5'/3'-nucleotidase: surE.

Modules complete in this genome:
- NAD biosynthesis, aspartate => quinolinate => NAD (M00115)
